Organism: Aquilegia oxysepala
Source: MapMan bin assignment (PLAZA 5.0)

Genes assigned to this bin (1):
- Aqoxy7G01159

MapMan bin: RNA processing > messenger ribonucleoparticle (mRNP) export > TREX/THO mRNP trafficking complex > THO subcomplex > component THOC6
Identifier: 16.10.1.1.5
Parent bin: RNA processing > messenger ribonucleoparticle (mRNP) export > TREX/THO mRNP trafficking complex > THO subcomplex
